# Protein biosynthesis > organelle machinery > translation initiation > initiation factor (IF-1)

Organism: Marchantia polymorpha
Source: MapMan bin assignment (MapMan store resource 538)

Genes assigned to this bin (1):
- yp_009479651.1

Identifier: 17.6.3.2
Parent bin: Protein biosynthesis > organelle machinery > translation initiation
